A KEGG organism pathway
Organism: Fuscovulum ytuae (Prokaryotes > Bacteria > Alphaproteobacteria > Fuscovulum)
Projected from a reference pathway through KEGG orthologs, so not all of it need apply to this organism.
Only part of this genome's gene assignments is listed here.

Interactions and regulation (reference wiring, genes placed by orthology):
* dnaA induces expression of QF092_02200 [dnaB].
* lon inhibits QF092_13100 [ccrM].

Genes:
* lon (QF092_03340): endopeptidase La [K01338; EC 3.4.21.53]
* QF092_02945: ATP-dependent Clp protease proteolytic subunit [K01358; EC 3.4.21.92]
* dnaA (QF092_13265): chromosomal replication initiator protein [K02313]
* QF092_02200: replicative DNA helicase [K02314; EC 5.6.2.3]
* QF092_08805: diguanylate cyclase [K02488; EC 2.7.7.65]
* QF092_00025: UDP-N-acetylglucosamine--N-acetylmuramyl-(pentapeptide) pyrophosphoryl-undecaprenol N-acetylglucosamine transferase [K02563; EC 2.4.1.227]
* ftsZ (QF092_00060): cell division protein FtsZ [K03531]
* clpX (QF092_02950): ATP-dependent Clp protease ATP-binding subunit ClpX [K03544]
* QF092_00020: putative peptidoglycan glycosyltransferase FtsW [K03588; EC 2.4.99.28]
* ftsA (QF092_00055): cell division protein FtsA [K03590]
* rseP (QF092_02415): regulator of sigma E protease [K11749; EC 3.4.24.-]
* QF092_13100: site-specific DNA-methyltransferase [K13581; EC 2.1.1.72]
* QF092_05960: histidine phosphotransferase family protein [K13588]

Name of this pathway: Cell cycle - Caulobacter - Fuscovulum ytuae
KEGG pathway fyt04112
Class: Cellular Processes > Cell growth and death

Cell cycle progression of Caulobacter crescentus is implemented by an elaborate transcriptional regulatory network. During the life cycle, Caulobacter divides asymmetrically producing two distinct cell types with specialized development programs. The sessile stalked cell immediately initiates a new round of division cycle, whereas the motile swarmer cell remains in the G1 phase for a defined interval before differentiating into the stalked cell and entering into the S phase. The division process is centered around three master regulator proteins, DnaA, GcrA, and CtrA. DnaA and GcrA together drive the synthesis of proteins needed to complete DNA replication. CtrA controls the transcription of a diverse group of genes, which are required for essential morphological, metabolic, and cell cycle events.
